Organism: Oryza brachyantha
Source: PlantRegMap
Method: promoter scan with the factor's binding motif, no further support

Genes with the motif in their promoter (971):
COQ5, EPlOBRG00000000110, EPlOBRG00000000264, EPlOBRG00000000346, EPlOBRG00000000475, EPlOBRG00000000565, EPlOBRG00000000620, EPlOBRG00000000635, EPlOBRG00000000763, EPlOBRG00000000769, EPlOBRG00000000822, EPlOBRG00000000827, EPlOBRG00000000866, EPlOBRG00000000927, EPlOBRG00000000969, EPlOBRG00000001027, EPlOBRG00000001098, EPlOBRG00000001180, EPlOBRG00000001349, EPlOBRG00000001362, EPlOBRG00000001549, EPlOBRG00000001575, EPlOBRG00000001596, EPlOBRG00000001618, EPlOBRG00000001645,
EPlOBRG00000001688, EPlOBRG00000001690, EPlOBRG00000001802, EPlOBRG00000001816, EPlOBRG00000001860, EPlOBRG00000001919, EPlOBRG00000001977, EPlOBRG00000002098, EPlOBRG00000002118, OB0037G10090, OB0037G10280, OB0037G10420, OB0037G10450, OB0043G10050, OB0047G10030, OB0047G10120, OB0054G10070, OB0067G10020, OB0079G10030, OB0090G10030, OB0091G10020, OB0093G10050, OB0113G10030, OB0119G10020, OB0134G10010,
OB0168G10010, OB0199G10010, OB01G10090, OB01G10180, OB01G10570, OB01G10730, OB01G10930, OB01G11020, OB01G11510, OB01G11670, OB01G12660, OB01G12780, OB01G13340, OB01G13840, OB01G14250, OB01G14390, OB01G14640, OB01G15010, OB01G15090, OB01G15810, OB01G16170, OB01G16700, OB01G16710, OB01G16770, OB01G16830,
OB01G16900, OB01G17260, OB01G17970, OB01G18540, OB01G18750, OB01G19830, OB01G19870, OB01G20050, OB01G20160, OB01G20190, OB01G20950, OB01G21110, OB01G21390, OB01G21400, OB01G21700, OB01G21910, OB01G22150, OB01G22240, OB01G22350, OB01G23250, OB01G23450, OB01G23460, OB01G23590, OB01G23920, OB01G24380,
OB01G25020, OB01G25160, OB01G26040, OB01G26110, OB01G27280, OB01G27460, OB01G29500, OB01G30040, OB01G30100, OB01G30210, OB01G30380, OB01G30400, OB01G30570, OB01G30600, OB01G31340, OB01G31680, OB01G32230, OB01G32950, OB01G33360, OB01G34110, OB01G34450, OB01G34760, OB01G34910, OB01G35310, OB01G35340,
OB01G35630, OB01G35870, OB01G35910, OB01G36000, OB01G36030, OB01G37550, OB01G37650, OB01G37750, OB01G39620, OB01G39770, OB01G39930, OB01G40320, OB01G40900, OB01G40940, OB01G41310, OB01G41400, OB01G41580, OB01G42410, OB01G43470, OB01G43770, OB01G43790, OB01G43970, OB01G44430, OB01G44680, OB01G45050,
OB01G45680, OB01G47720, OB01G47730, OB01G48010, OB01G48310, OB01G48620, OB01G48650, OB01G48970, OB01G49250, OB01G50120, OB01G50130, OB01G50240, OB01G50360, OB01G50680, OB01G51150, OB01G51160, OB01G51240, OB01G51300, OB01G51490, OB01G51670, OB01G51780, OB01G51950, OB01G52550, OB01G52790, OB01G53270,
OB01G53280, OB01G53450, OB01G53670, OB01G53850, OB01G53920, OB01G54160, OB01G54260, OB01G54300, OB01G54310, OB01G54420, OB01G54530, OB01G54870, OB01G54880, OB0216G10010, OB0246G10010, OB0255G10020, OB02G10290, OB02G10390, OB02G11040, OB02G12110, OB02G12170, OB02G12410, OB02G12820, OB02G13190, OB02G13250,
OB02G13260, OB02G13400, OB02G14420, OB02G15590, OB02G15890, OB02G15990, OB02G17030, OB02G17160, OB02G17960, OB02G18950, OB02G19630, OB02G19670, OB02G19940, OB02G20200, OB02G20670, OB02G20840, OB02G20850, OB02G20990, OB02G21570, OB02G21710, OB02G21740, OB02G22580, OB02G23240, OB02G23720, OB02G24360,
OB02G24380, OB02G24530, OB02G24650, OB02G25530, OB02G25600, OB02G25900, OB02G26260, OB02G26510, OB02G26520, OB02G26650, OB02G27020, OB02G27100, OB02G27560, OB02G27610, OB02G27690, OB02G27790, OB02G27820, OB02G28200, OB02G28360, OB02G28460, OB02G29270, OB02G30190, OB02G30550, OB02G30770, OB02G31470,
OB02G31590, OB02G32080, OB02G32770, OB02G32820, OB02G33370, OB02G34070, OB02G34670, OB02G35040, OB02G36340, OB02G36950, OB02G37120, OB02G37150, OB02G38410, OB02G38630, OB02G41410, OB02G41450, OB02G44040, OB02G44080, OB02G44710, OB02G44760, OB02G44910, OB02G45130, OB03G10190, OB03G10330, OB03G10890,
OB03G11240, OB03G11640, OB03G11750, OB03G11830, OB03G12140, OB03G12540, OB03G13010, OB03G13520, OB03G13840, OB03G14320, OB03G14830, OB03G15500, OB03G16700, OB03G16950, OB03G17020, OB03G17760, OB03G17920, OB03G19530, OB03G19680, OB03G20280, OB03G21390, OB03G21400, OB03G21870, OB03G21880, OB03G22080,
OB03G22670, OB03G24320, OB03G25310, OB03G26150, OB03G26590, OB03G26740, OB03G26750, OB03G27780, OB03G27870, OB03G27940, OB03G28240, OB03G28300, OB03G28400, OB03G29040, OB03G29210, OB03G29780, OB03G30210, OB03G30570, OB03G30720, OB03G30890, OB03G31010, OB03G31530, OB03G31540, OB03G31630, OB03G32390,
OB03G32800, OB03G33180, OB03G34050, OB03G34180, OB03G34370, OB03G34560, OB03G35100, OB03G35350, OB03G35440, OB03G35590, OB03G36090, OB03G36190, OB03G36380, OB03G36750, OB03G37030, OB03G37140, OB03G37160, OB03G37670, OB03G37780, OB03G38340, OB03G39420, OB03G39490, OB03G39670, OB03G40830, OB03G40890,
OB03G41130, OB03G41310, OB03G41490, OB03G41520, OB03G41580, OB03G41710, OB03G41980, OB03G42280, OB03G43110, OB03G43400, OB03G43940, OB03G44250, OB03G44710, OB03G45440, OB03G45530, OB03G45710, OB03G46320, OB03G46570, OB03G46700, OB03G46720, OB03G46780, OB03G47120, OB03G47150, OB03G47160, OB03G47320,
OB03G47330, OB03G48230, OB03G48260, OB03G48530, OB03G48540, OB04G10210, OB04G10660, OB04G12430, OB04G12460, OB04G12710, OB04G13120, OB04G13440, OB04G13740, OB04G13960, OB04G13990, OB04G14130, OB04G14350, OB04G14460, OB04G15310, OB04G15840, OB04G16450, OB04G16560, OB04G16900, OB04G17810, OB04G18440,
OB04G18700, OB04G18960, OB04G19110, OB04G19260, OB04G20120, OB04G20390, OB04G20490, OB04G20650, OB04G20660, OB04G21050, OB04G21250, OB04G21340, OB04G21470, OB04G22540, OB04G22630, OB04G22900, OB04G22910, OB04G23040, OB04G23170, OB04G23710, OB04G24170, OB04G24990, OB04G25360, OB04G25610, OB04G26730,
OB04G26880, OB04G27360, OB04G27710, OB04G28180, OB04G28810, OB04G29060, OB04G29320, OB04G30140, OB04G31260, OB04G31510, OB04G31860, OB04G32010, OB04G32020, OB04G32070, OB04G32510, OB04G32880, OB04G33660, OB04G33740, OB04G33760, OB04G35160, OB04G35410, OB04G35540, OB04G35580, OB04G35710, OB04G35910,
OB04G35940, OB04G36490, OB04G37390, OB04G37930, OB05G10790, OB05G10830, OB05G11390, OB05G12550, OB05G12660, OB05G13030, OB05G13360, OB05G13380, OB05G13410, OB05G13810, OB05G13890, OB05G14530, OB05G15030, OB05G15630, OB05G16500, OB05G16830, OB05G16940, OB05G17310, OB05G18020, OB05G18080, OB05G18590,
OB05G18840, OB05G19410, OB05G19500, OB05G19620, OB05G19740, OB05G19860, OB05G19880, OB05G20200, OB05G20270, OB05G20900, OB05G21140, OB05G21210, OB05G21370, OB05G21440, OB05G21480, OB05G21830, OB05G23310, OB05G23610, OB05G23810, OB05G23910, OB05G24480, OB05G24610, OB05G24800, OB05G25050, OB05G25060,
OB05G25140, OB05G25450, OB05G25520, OB05G25770, OB05G25780, OB05G26120, OB05G27080, OB05G27520, OB05G27870, OB05G27950, OB05G28690, OB05G28800, OB05G28810, OB05G29040, OB05G29120, OB05G29540, OB05G29570, OB05G29840, OB05G30020, OB05G30560, OB05G30780, OB05G31350, OB05G31500, OB05G31710, OB05G32240,
OB05G32520, OB05G32810, OB05G34070, OB05G34210, OB05G34320, OB05G35360, OB05G35430, OB05G35790, OB06G10190, OB06G10670, OB06G10730, OB06G10790, OB06G10930, OB06G11580, OB06G11640, OB06G11840, OB06G11870, OB06G12060, OB06G13120, OB06G13430, OB06G13480, OB06G14110, OB06G15120, OB06G16190, OB06G16220,
OB06G16270, OB06G16300, OB06G16470, OB06G16720, OB06G16780, OB06G17160, OB06G17540, OB06G17550, OB06G18140, OB06G18620, OB06G18660, OB06G18930, OB06G19150, OB06G19410, OB06G19970, OB06G20550, OB06G20600, OB06G20900, OB06G21580, OB06G22440, OB06G22990, OB06G23020, OB06G23040, OB06G23510, OB06G23680,
OB06G24160, OB06G24210, OB06G24360, OB06G24840, OB06G24930, OB06G25020, OB06G25100, OB06G25190, OB06G25220, OB06G25230, OB06G25550, OB06G25680, OB06G25710, OB06G25780, OB06G25940, OB06G26430, OB06G26580, OB06G26750, OB06G27160, OB06G27450, OB06G27610, OB06G27690, OB06G27830, OB06G27850, OB06G28340,
OB06G28560, OB06G29020, OB06G29050, OB06G29460, OB06G29670, OB06G30250, OB06G30500, OB06G30590, OB06G30820, OB06G31040, OB06G31150, OB06G31220, OB06G31290, OB06G31590, OB06G31660, OB06G31830, OB06G31840, OB06G32490, OB06G32530, OB06G32600, OB06G32690, OB06G33410, OB06G33890, OB06G33920, OB06G34350,
OB06G34570, OB06G34770, OB06G34800, OB06G34940, OB06G34960, OB06G35090, OB06G35100, OB06G35140, OB06G35190, OB06G35340, OB06G35380, OB07G10410, OB07G10840, OB07G11310, OB07G12130, OB07G13270, OB07G13640, OB07G13820, OB07G13910, OB07G13940, OB07G14120, OB07G14190, OB07G14230, OB07G14420, OB07G14670,
OB07G14840, OB07G15170, OB07G15740, OB07G15930, OB07G16420, OB07G16460, OB07G16730, OB07G16820, OB07G17130, OB07G17620, OB07G17650, OB07G17970, OB07G18990, OB07G19490, OB07G19530, OB07G19540, OB07G19660, OB07G19700, OB07G20160, OB07G20220, OB07G20550, OB07G20850, OB07G21030, OB07G21480, OB07G21680,
OB07G21700, OB07G22740, OB07G22910, OB07G23610, OB07G24280, OB07G24380, OB07G24740, OB07G25130, OB07G25380, OB07G26170, OB07G26230, OB07G26250, OB07G26720, OB07G26960, OB07G27380, OB07G27590, OB07G28030, OB07G28040, OB07G28150, OB07G28250, OB07G28290, OB07G28650, OB07G28740, OB07G28850, OB07G28890,
OB07G28950, OB07G29200, OB07G29300, OB07G29890, OB07G30110, OB07G30260, OB07G30390, OB07G31010, OB07G31180, OB07G31830, OB07G32270, OB07G32800, OB07G32950, OB08G10280, OB08G10820, OB08G12000, OB08G12550, OB08G12700, OB08G12770, OB08G12980, OB08G13530, OB08G13980, OB08G14220, OB08G14670, OB08G15120,
OB08G15580, OB08G15860, OB08G15890, OB08G15900, OB08G15910, OB08G15990, OB08G16010, OB08G16050, OB08G16440, OB08G16710, OB08G16720, OB08G16820, OB08G17060, OB08G17240, OB08G17550, OB08G18060, OB08G18450, OB08G18890, OB08G18980, OB08G19320, OB08G20330, OB08G20340, OB08G20690, OB08G21490, OB08G22360,
OB08G22370, OB08G22950, OB08G23060, OB08G23130, OB08G23140, OB08G23400, OB08G23430, OB08G23500, OB08G23730, OB08G23930, OB08G24820, OB08G26780, OB08G26840, OB08G27980, OB08G28110, OB08G28360, OB08G28670, OB08G28930, OB08G29430, OB08G29470, OB08G29560, OB08G30070, OB08G30550, OB09G10370, OB09G10450,
OB09G10510, OB09G11440, OB09G11580, OB09G12230, OB09G12820, OB09G13190, OB09G13240, OB09G13280, OB09G13290, OB09G13510, OB09G13590, OB09G14280, OB09G14670, OB09G14950, OB09G15430, OB09G15890, OB09G16090, OB09G16870, OB09G17720, OB09G18560, OB09G18580, OB09G19490, OB09G20050, OB09G20270, OB09G20290,
OB09G21140, OB09G21300, OB09G21840, OB09G21960, OB09G22040, OB09G22380, OB09G23060, OB09G23430, OB09G23540, OB09G24160, OB09G24760, OB09G25120, OB09G25130, OB09G25750, OB09G25980, OB09G26540, OB10G10330, OB10G11000, OB10G11170, OB10G11290, OB10G12200, OB10G12540, OB10G12870, OB10G12910, OB10G12970,
OB10G13050, OB10G13340, OB10G13720, OB10G14070, OB10G14490, OB10G14630, OB10G14870, OB10G15570, OB10G15870, OB10G15930, OB10G16600, OB10G17020, OB10G17380, OB10G17470, OB10G17720, OB10G18030, OB10G18180, OB10G18630, OB10G18700, OB10G18940, OB10G20230, OB10G20320, OB10G20610, OB10G21450, OB10G21680,
OB10G21740, OB10G21940, OB10G22690, OB10G22770, OB10G23210, OB10G23390, OB10G23760, OB10G24020, OB10G24130, OB10G24320, OB10G24700, OB10G25750, OB10G25820, OB10G26070, OB10G26700, OB10G27000, OB11G10210, OB11G10280, OB11G10380, OB11G10470, OB11G10700, OB11G10840, OB11G11210, OB11G11400, OB11G12390,
OB11G12530, OB11G12770, OB11G12920, OB11G13180, OB11G13350, OB11G13910, OB11G13920, OB11G13960, OB11G14250, OB11G14650, OB11G14980, OB11G15100, OB11G15300, OB11G15470, OB11G15720, OB11G15900, OB11G16320, OB11G16570, OB11G18460, OB11G18550, OB11G18590, OB11G19530, OB11G19830, OB11G20110, OB11G20580,
OB11G20630, OB11G21060, OB11G21160, OB11G21870, OB11G21910, OB11G22250, OB11G22770, OB11G23210, OB11G23300, OB11G24630, OB11G25060, OB11G25680, OB11G26260, OB11G26280, OB11G26360, OB11G26610, OB11G27650, OB11G27740, OB11G28100, OB11G28170, OB12G10490, OB12G11090, OB12G11490, OB12G11500, OB12G12620,
OB12G12980, OB12G13310, OB12G13730, OB12G14010, OB12G14430, OB12G14440, OB12G14830, OB12G15600, OB12G15820, OB12G15860, OB12G15910, OB12G16000, OB12G16030, OB12G16130, OB12G16210, OB12G16260, OB12G18170, OB12G18190, OB12G18440, OB12G19770, OB12G20080, OB12G20690, OB12G20700, OB12G21930, OB12G21950,
OB12G22350, OB12G22450, OB12G22680, OB12G23010, OB12G23150, OB12G23590, OB12G23670, OB12G24230, OB12G24270, OB12G24490, OB12G25050, OB12G25120, OB12G25270, OB12G25280, OB12G25330, OB12G26010, OB12G26070, OB12G26080, OB12G26090, OB12G26110, OB12G26330

Regulon: OB02G31990 targets
